Organism: Sus scrofa

Inferred computationally, by protein orthology, from the curated human pathway; names of forms and residue numbers follow that pathway's proteins.

Steps in order:

1. Recruitment of POLB to the AP site
APEX1:SSB(AP->5'-dRP)-dsDNA + POLB → POLB:APEX1:SSB(AP->5'-dRP)-dsDNA
Compartment: nucleoplasm
Where:
  APEX1:SSB(AP->5'-dRP)-dsDNA = complex of Ghost homologue of SSB(AP->5'-dRP)-dsDNA, APEX1
  POLB:APEX1:SSB(AP->5'-dRP)-dsDNA = complex of POLB, APEX1:SSB(AP->5'-dRP)-dsDNA
PMID: 9207062
Follows, from another pathway: APEX1 mediates endonucleolytic cleavage at the 5' side of the AP site
Leads to: step 2

2. Excision of the abasic sugar phosphate (5'dRP) residue at the single strand break
POLB:APEX1:SSB(AP->5'-dRP)-dsDNA → POLB:SSB-gap-dsDNA + SUGP + APEX1
Compartment: nucleoplasm
Enzyme or catalyst: POLB:APEX1:SSB(AP->5'-dRP)-dsDNA, DNA-(apurinic or apyrimidinic site) endonuclease activity (active unit: POLB) (EC 4.2.99.18)
Where:
  POLB:SSB-gap-dsDNA = complex of Ghost homologue of SSB-gap-dsDNA, POLB
  SUGP = phospho sugar
PMID: 9207062
Leads on, in another pathway, to: Recruitment of LIG3:XRCC1 complex to the site of repair by POLB

Genes (2): APEX1, POLB

These steps make up the pathway: Abasic sugar-phosphate removal via the single-nucleotide replacement pathway
Reactome R-SSC-73930; GO: base-excision repair (GO:0006284)

Parent pathway: Resolution of AP sites via the single-nucleotide replacement pathway

PMID: 10583946